Shewanella oneidensis MR-1: enzymatic reactions outside pathways, EC 1.1

Source: SONE211586Cyc

Reactions:
- (S)-3-hydroxydecanoyl-CoA + NAD+ <=> 3-oxodecanoyl-CoA + NADH + H+ (EC 1.1.1.35; RXN-12490)
   enzyme: aerobic fatty oxidation complex 3-hydroxyacyl-CoA epimerase alpha subunit FadB, encoded by fadB (SO_0021); located in cytosol
   enzyme: anaerobic fatty oxidation complex alpha subunit FadJ, encoded by fadJ (SO_3088); located in cytosol
   enzyme: 3-hydroxyacyl-CoA dehydrogenase IvdG, encoded by ivdG (SO_1683)
- 3-oxo-docosapentaenoyl-CoA + NAD(P)H + H+ => (5Z,8Z,11Z,14Z,17Z)-3R-hydroxy-docosapentaenoyl-CoA + NAD(P)+ (EC 1.1.1.330; RXN-13443)
   enzyme: 3-oxoacyl-(acyl-carrier-protein) reductase FabG, encoded by fabG (SO_2776); located in cytosol
   enzyme: 3-oxoacyl-(acyl-carrier-protein) reductase, encoded by SO_3263; located in cytosol
- 3-methoxy-4-hydroxyphenylglycol + NAD+ <=> 3-methoxy-4-hydroxyphenylglycolaldehyde + NADH + H+ (EC 1.1.1.1; RXN-10915)
   enzyme: alcohol dehydrogenase II AdhB, encoded by adhB (SO_1490); located in cytosol
   enzyme: aldehyde-alcohol dehydrogenase AdhE, encoded by adhE (SO_2136)
- 2-methylbutanol + NAD+ <=> H+ + 2-methylbutanal + NADH (EC 1.1.1.1; RXN-7694)
   enzyme: aldehyde-alcohol dehydrogenase AdhE, encoded by adhE (SO_2136)
   enzyme: alcohol dehydrogenase II AdhB, encoded by adhB (SO_1490); located in cytosol
- (S)-3-hydroxy-(5Z)-dodecenoyl-CoA + NAD+ => 3-oxo-(5Z)-dodecenoyl-CoA + NADH + H+ (EC 1.1.1.35; RXN-17798)
   enzyme: anaerobic fatty oxidation complex alpha subunit FadJ, encoded by fadJ (SO_3088); located in cytosol
   enzyme: 3-hydroxyacyl-CoA dehydrogenase IvdG, encoded by ivdG (SO_1683)
   enzyme: aerobic fatty oxidation complex 3-hydroxyacyl-CoA epimerase alpha subunit FadB, encoded by fadB (SO_0021); located in cytosol
- formate + a ribonucleoside triphosphate + H+ => a 2'-deoxyribonucleoside 5'-triphosphate + CO2 + H2O (EC 1.1.98.6; RIBONUCLEOSIDE-TRIP-REDUCT-RXN)
   enzyme: anaerobic ribonucleoside-triphosphate reductase NrdD, encoded by nrdD (SO_2834); located in cytosol
- 3-oxo-2-(cis-2'-pentenyl)-cyclopentane-1-(3R-hydroxybutanoyl)-CoA + NAD+ <=> 3-oxo-2-(cis-2'-pentenyl)-cyclopentane-1-(3-oxobutanoyl)-CoA + NADH + H+ (EC 1.1.1.35; RXN-10703)
   enzyme: aerobic fatty oxidation complex 3-hydroxyacyl-CoA epimerase alpha subunit FadB, encoded by fadB (SO_0021); located in cytosol
   enzyme: anaerobic fatty oxidation complex alpha subunit FadJ, encoded by fadJ (SO_3088); located in cytosol
   enzyme: 3-hydroxyacyl-CoA dehydrogenase IvdG, encoded by ivdG (SO_1683)
- 3-oxo-icosatrienoyl-CoA + NAD(P)H + H+ => 3R-hydroxy-icosatrienoyl-CoA + NAD(P)+ (EC 1.1.1.330; RXN-12994)
   enzyme: 3-oxoacyl-(acyl-carrier-protein) reductase FabG, encoded by fabG (SO_2776); located in cytosol
   enzyme: 3-oxoacyl-(acyl-carrier-protein) reductase, encoded by SO_3263; located in cytosol
- 3-oxo-2-(cis-2'-pentenyl)-cyclopentane-1-(3R-hydroxyoctanoyl)-CoA + NAD+ <=> 3-oxo-2-(cis-2'-pentenyl)-cyclopentane-1-(3-oxooctanoyl)-CoA + NADH + H+ (EC 1.1.1.35; RXN-10698)
   enzyme: anaerobic fatty oxidation complex alpha subunit FadJ, encoded by fadJ (SO_3088); located in cytosol
   enzyme: 3-hydroxyacyl-CoA dehydrogenase IvdG, encoded by ivdG (SO_1683)
   enzyme: aerobic fatty oxidation complex 3-hydroxyacyl-CoA epimerase alpha subunit FadB, encoded by fadB (SO_0021); located in cytosol
- 2-phenylethanol + NAD+ <=> H+ + phenylacetaldehyde + NADH (EC 1.1.1.1; RXN-7700)
   enzyme: alcohol dehydrogenase II AdhB, encoded by adhB (SO_1490); located in cytosol
   enzyme: aldehyde-alcohol dehydrogenase AdhE, encoded by adhE (SO_2136)
- (S)-3-hydroxy-(9Z)-hexadecenoyl-CoA + NAD+ => 3-oxo-(9Z)-hexadecenoyl-CoA + NADH + H+ (EC 1.1.1.35; RXN-17790)
   enzyme: aerobic fatty oxidation complex 3-hydroxyacyl-CoA epimerase alpha subunit FadB, encoded by fadB (SO_0021); located in cytosol
   enzyme: anaerobic fatty oxidation complex alpha subunit FadJ, encoded by fadJ (SO_3088); located in cytosol
   enzyme: 3-hydroxyacyl-CoA dehydrogenase IvdG, encoded by ivdG (SO_1683)
- D-glycerate + NAD(P)+ <=> tartronate semialdehyde + NAD(P)H + H+ (EC 1.1.1.60; TSA-REDUCT-RXN)
   enzyme: 2-hydroxy-3-oxopropionate reductase GarR, encoded by garR (SO_2771); located in cytosol
- isobutanol + NAD+ <=> H+ + isobutanal + NADH (EC 1.1.1.1; RXN-7657)
   enzyme: aldehyde-alcohol dehydrogenase AdhE, encoded by adhE (SO_2136)
   enzyme: alcohol dehydrogenase II AdhB, encoded by adhB (SO_1490); located in cytosol
- (indol-3-yl)acetaldehyde + NADPH + H+ => indole-3-ethanol + NADP+ (EC 1.1.1.2; RXN-10717)
   enzyme: NADP-dependent alcohol dehydrogenase iron-containing YqhD, encoded by yqhD (SO_4469); located in cytosol
- 3-[(3'-methylthio)propyl]malate + NAD+ => 6-(methylthio)-2-oxohexanoate + CO2 + NADH (EC 1.1.1.85; RXNQT-4165)
   enzyme: 3-isopropylmalate dehydrogenase LeuB, encoded by leuB (SO_4235); located in cytosol
- NAD+ + (S)-3-hydroxy-(9Z)-octadecenoyl-CoA => NADH + H+ + 3-oxo-(9Z)-octadecenoyl-CoA (EC 1.1.1.35; RXN-17777)
   enzyme: 3-hydroxyacyl-CoA dehydrogenase IvdG, encoded by ivdG (SO_1683)
   enzyme: aerobic fatty oxidation complex 3-hydroxyacyl-CoA epimerase alpha subunit FadB, encoded by fadB (SO_0021); located in cytosol
   enzyme: anaerobic fatty oxidation complex alpha subunit FadJ, encoded by fadJ (SO_3088); located in cytosol
- (S)-3-hydroxyhexanoyl-CoA + NAD+ <=> 3-oxohexanoyl-CoA + NADH + H+ (EC 1.1.1.35; RXN-12570)
   enzyme: anaerobic fatty oxidation complex alpha subunit FadJ, encoded by fadJ (SO_3088); located in cytosol
   enzyme: aerobic fatty oxidation complex 3-hydroxyacyl-CoA epimerase alpha subunit FadB, encoded by fadB (SO_0021); located in cytosol
   enzyme: 3-hydroxyacyl-CoA dehydrogenase IvdG, encoded by ivdG (SO_1683)
- 3-[(4'-methylthio)butyl]malate + NAD+ => 7-(methylthio)-2-oxoheptanoate + CO2 + NADH (EC 1.1.1.85; RXNQT-4168)
   enzyme: 3-isopropylmalate dehydrogenase LeuB, encoded by leuB (SO_4235); located in cytosol
- (S)-3-hydroxybutanoyl-CoA + NAD+ <=> acetoacetyl-CoA + NADH + H+ (EC 1.1.1.35; RXN-11662)
   enzyme: 3-hydroxyacyl-CoA dehydrogenase IvdG, encoded by ivdG (SO_1683)
   enzyme: aerobic fatty oxidation complex 3-hydroxyacyl-CoA epimerase alpha subunit FadB, encoded by fadB (SO_0021); located in cytosol
   enzyme: anaerobic fatty oxidation complex alpha subunit FadJ, encoded by fadJ (SO_3088); located in cytosol
- 5-hydroxytryptophol + NAD+ <=> 5-hydroxyindole acetaldehyde + NADH + H+ (EC 1.1.1.1; RXN-10781)
   enzyme: aldehyde-alcohol dehydrogenase AdhE, encoded by adhE (SO_2136)
   enzyme: alcohol dehydrogenase II AdhB, encoded by adhB (SO_1490); located in cytosol
- 3-[(5'-methylthio)pentyl]malate + NAD+ => 8-(methylthio)-2-oxooctanoate + CO2 + NADH (EC 1.1.1.85; RXNQT-4171)
   enzyme: 3-isopropylmalate dehydrogenase LeuB, encoded by leuB (SO_4235); located in cytosol
- a 3β-hydroxy-δ5-steroid + NAD+ <=> a 3-oxo-δ5-steroid + NADH + H+ (EC 1.1.1.145; 1.1.1.145-RXN)
   enzyme: steroid delta-isomerase domain protein, encoded by SO_3697
- a uridine in tRNA + NADPH + H+ => a 5,6-dihydrouridine in tRNA + NADP+ (EC 1.1.1; RXN0-1281)
   enzyme: tRNA-dihydrouridine synthase C DusC, encoded by dusC (SO_2006); located in cytosol
   enzyme: tRNA-dihydrouridine synthase DusB, encoded by dusB (SO_0394); located in cytosol
- 3-[(3aS,4S,5R,7aS)-5-hydroxy-7a-methyl-1-oxo-octahydro-1H-inden-4-yl]-3-hydroxypropanoyl-CoA + NAD+ <=> 3-[(3aS,4S,5R,7aS)-5-hydroxy-7a-methyl-1-oxo-octahydro-1H-inden-4-yl]-3-oxopropanoyl-CoA + NADH + H+ (EC 1.1.1.35; RXN-12750)
   enzyme: anaerobic fatty oxidation complex alpha subunit FadJ, encoded by fadJ (SO_3088); located in cytosol
   enzyme: aerobic fatty oxidation complex 3-hydroxyacyl-CoA epimerase alpha subunit FadB, encoded by fadB (SO_0021); located in cytosol
   enzyme: 3-hydroxyacyl-CoA dehydrogenase IvdG, encoded by ivdG (SO_1683)
- L-threonine + NAD+ => aminoacetone + CO2 + NADH (EC 1.1.1.103; RXN-14249)
   enzyme: L-threonine 3-dehydrogenase Tdh, encoded by tdh (SO_4673); located in cytosol
- 3-[(6'-methylthio)hexyl]malate + NAD+ => 9-(methylthio)-2-oxononanoate + CO2 + NADH (EC 1.1.1.85; RXNQT-4174)
   enzyme: 3-isopropylmalate dehydrogenase LeuB, encoded by leuB (SO_4235); located in cytosol
- 5-α-androstan-3β,17β-diol + NADP+ <=> 17-β-hydroxy-5-α-androstan-3-one + NADPH + H+ (EC 1.1.1.210; 1.1.1.210-RXN)
   enzyme: steroid delta-isomerase domain protein, encoded by SO_3697
- a primary alcohol + NAD+ <=> an aldehyde + NADH + H+ (EC 1.1.1.1; ALCOHOL-DEHYDROG-GENERIC-RXN)
   enzyme: aldehyde-alcohol dehydrogenase AdhE, encoded by adhE (SO_2136)
   enzyme: alcohol dehydrogenase II AdhB, encoded by adhB (SO_1490); located in cytosol
- 3-[(7'-methylthio)heptyl]malate + NAD+ => 10-(methylthio)-2-oxodecanoate + CO2 + NADH (EC 1.1.1.85; RXNQT-4178)
   enzyme: 3-isopropylmalate dehydrogenase LeuB, encoded by leuB (SO_4235); located in cytosol
- formate + an electron-transfer quinone + H+ => CO2 + an electron-transfer quinol (EC 1.1.5.6; RXN-11237)
   enzyme: nitrate-inducible formate dehydrogenase molybdopterin-binding subunit FdnG, encoded by fdnG (SO_0101); located in periplasm
   enzyme: formate dehydrogenase molybdopterin-binding subunit FdhA, encoded by fdhA (SO_4509); located in periplasm
   enzyme: nitrate-inducible formate dehydrogenase iron-sulfur subunit FdnH, encoded by fdnH (SO_0102)
   enzyme: formate dehydrogenase FeS subunit FdhB, encoded by fdhB (SO_4510); located in inner membrane
   enzyme: nitrate-inducible formate dehydrogenase cytochrome b subunit FdnI, encoded by fdnI (SO_0103); located in inner membrane
   enzyme: formate dehydrogenase cytochrome b subunit FdhC, encoded by fdhC (SO_4511); located in inner membrane
   enzyme: Fnr-inducilble formate dehydrogenase molybdopterin-binding subunit FdhA, encoded by fdhA (SO_4513); located in periplasm
   enzyme: Fnr-inducible formate dehydrogenase FeS subunit FdhB, encoded by fdhB (SO_4514); located in inner membrane
   enzyme: Fnr-inducible formate dehydrogenase cytochrome b subunit FdhC, encoded by fdhC (SO_4515); located in inner membrane
- 3-ethylmalate + NAD+ => 2-oxovalerate + CO2 + NADH (EC 1.1.1.85; RXN-14986)
   enzyme: 3-isopropylmalate dehydrogenase LeuB, encoded by leuB (SO_4235); located in cytosol
- a 2,3,4-saturated (3S)-3-hydroxyacyl-CoA + NAD+ <=> a 2,3,4-saturated 3-oxoacyl-CoA + NADH + H+ (EC 1.1.1.35; RXN-16133)
   enzyme: 3-hydroxyacyl-CoA dehydrogenase IvdG, encoded by ivdG (SO_1683)
   enzyme: aerobic fatty oxidation complex 3-hydroxyacyl-CoA epimerase alpha subunit FadB, encoded by fadB (SO_0021); located in cytosol
   enzyme: anaerobic fatty oxidation complex alpha subunit FadJ, encoded by fadJ (SO_3088); located in cytosol
- 3-methylbutanol + NAD+ <=> H+ + 3-methylbutanal + NADH (EC 1.1.1.1; RXN-7693)
   enzyme: aldehyde-alcohol dehydrogenase AdhE, encoded by adhE (SO_2136)
   enzyme: alcohol dehydrogenase II AdhB, encoded by adhB (SO_1490); located in cytosol
- (2R,3S)-3-isopropylmalate + NAD+ => 4-methyl-2-oxopentanoate + CO2 + NADH (EC 1.1.1.85; RXN-13158)
   enzyme: 3-isopropylmalate dehydrogenase LeuB, encoded by leuB (SO_4235); located in cytosol
- (S)-3-hydroxy-(7Z)-tetradecenoyl-CoA + NAD+ => 3-oxo-(7Z)-tetradecenoyl-CoA + NADH + H+ (EC 1.1.1.35; RXN-17794)
   enzyme: 3-hydroxyacyl-CoA dehydrogenase IvdG, encoded by ivdG (SO_1683)
   enzyme: anaerobic fatty oxidation complex alpha subunit FadJ, encoded by fadJ (SO_3088); located in cytosol
   enzyme: aerobic fatty oxidation complex 3-hydroxyacyl-CoA epimerase alpha subunit FadB, encoded by fadB (SO_0021); located in cytosol
- ethanol + a ubiquinone <=> acetaldehyde + a ubiquinol (EC 1.1.5.5; RXN-11039)
   enzyme: alcohol dehydrogenase II AdhB, encoded by adhB (SO_1490); located in cytosol
- acetaldehyde + NADPH + H+ => ethanol + NADP+ (EC 1.1.1.2; RXN-12484)
   enzyme: NADP-dependent alcohol dehydrogenase iron-containing YqhD, encoded by yqhD (SO_4469); located in cytosol
- 2-carboxymethyl-3-hydroxyphenylpropanoyl-CoA + NAD+ <=> benzoylsuccinyl-CoA + NADH + H+ (EC 1.1.1.35; RXN-905)
   enzyme: anaerobic fatty oxidation complex alpha subunit FadJ, encoded by fadJ (SO_3088); located in cytosol
   enzyme: 3-hydroxyacyl-CoA dehydrogenase IvdG, encoded by ivdG (SO_1683)
   enzyme: aerobic fatty oxidation complex 3-hydroxyacyl-CoA epimerase alpha subunit FadB, encoded by fadB (SO_0021); located in cytosol
- (R)-lactate + an oxidized electron carrier => pyruvate + a reduced two electron carrier (EC 1.1.99.6; D-2-HYDROXY-ACID-DEHYDROGENASE-RXN)
   enzyme: D-isomer specific 2-hydroxyacid dehydrogenase family protein, encoded by SO_0585; located in cytosol
- a 3-oxoicosanoyl-[acp] + NADPH + H+ => a (3R)-3-hydroxyicosanoyl-[acp] + NADP+ (EC 1.1.1.100; RXN1G-349)
   enzyme: 3-oxoacyl-(acyl-carrier-protein) reductase, encoded by SO_3263; located in cytosol
   enzyme: 3-oxoacyl-(acyl-carrier-protein) reductase FabG, encoded by fabG (SO_2776); located in cytosol
   enzyme: 3-ketoacyl-ACP reductase, encoded by fabG (SO_4382); located in cytosol
- a 3-oxodocosanoyl-[acp] + NADPH + H+ => a (3R)-3-hydroxydocosanoyl-[acp] + NADP+ (EC 1.1.1.100; RXN1G-469)
   enzyme: 3-oxoacyl-(acyl-carrier-protein) reductase, encoded by SO_3263; located in cytosol
   enzyme: 3-oxoacyl-(acyl-carrier-protein) reductase FabG, encoded by fabG (SO_2776); located in cytosol
   enzyme: 3-ketoacyl-ACP reductase, encoded by fabG (SO_4382); located in cytosol
- a (6Z)-3-oxooctadec-6-enoyl-[acp] + NADPH + H+ => a (3R,6Z)-3-hydroxyoctadec-6-enoyl-[acp] + NADP+ (EC 1.1.1.100; RXN-9552)
   enzyme: 3-oxoacyl-(acyl-carrier-protein) reductase, encoded by SO_3263; located in cytosol
   enzyme: 3-oxoacyl-(acyl-carrier-protein) reductase FabG, encoded by fabG (SO_2776); located in cytosol
   enzyme: 3-ketoacyl-ACP reductase, encoded by fabG (SO_4382); located in cytosol
- indole-3-glycol + NAD+ <=> indole-3-glycol aldehyde + NADH + H+ (EC 1.1.1.1; RXN-5424)
   enzyme: aldehyde-alcohol dehydrogenase AdhE, encoded by adhE (SO_2136)
   enzyme: alcohol dehydrogenase II AdhB, encoded by adhB (SO_1490); located in cytosol
- a (5Z)-3-oxododec-5-enoyl-[acp] + NADPH + H+ => a (3R,5Z)-3-hydroxydodec-5-enoyl-[acp] + NADP+ (EC 1.1.1.100; RXN0-2142)
   enzyme: 3-oxoacyl-(acyl-carrier-protein) reductase, encoded by SO_3263; located in cytosol
   enzyme: 3-oxoacyl-(acyl-carrier-protein) reductase FabG, encoded by fabG (SO_2776); located in cytosol
   enzyme: 3-ketoacyl-ACP reductase, encoded by fabG (SO_4382); located in cytosol
- 3S-(4-hydroxyphenyl)-3-hydroxy-propanoyl-CoA + NAD+ <=> 4-hydroxybenzoyl-acetyl-CoA + NADH + H+ (EC 1.1.1.35; RXN-11245)
   enzyme: anaerobic fatty oxidation complex alpha subunit FadJ, encoded by fadJ (SO_3088); located in cytosol
   enzyme: 3-hydroxyacyl-CoA dehydrogenase IvdG, encoded by ivdG (SO_1683)
   enzyme: aerobic fatty oxidation complex 3-hydroxyacyl-CoA epimerase alpha subunit FadB, encoded by fadB (SO_0021); located in cytosol
- methionol + NAD+ <=> 3-methylthiopropanal + NADH + H+ (EC 1.1.1.1; RXN-7706)
   enzyme: aldehyde-alcohol dehydrogenase AdhE, encoded by adhE (SO_2136)
   enzyme: alcohol dehydrogenase II AdhB, encoded by adhB (SO_1490); located in cytosol
- (S)-3-hydroxy-(11Z)-octadecenoyl-CoA + NAD+ => 3-oxo-(11Z)-octadecenoyl-CoA + NADH + H+ (EC 1.1.1.35; RXN-17786)
   enzyme: anaerobic fatty oxidation complex alpha subunit FadJ, encoded by fadJ (SO_3088); located in cytosol
   enzyme: 3-hydroxyacyl-CoA dehydrogenase IvdG, encoded by ivdG (SO_1683)
   enzyme: aerobic fatty oxidation complex 3-hydroxyacyl-CoA epimerase alpha subunit FadB, encoded by fadB (SO_0021); located in cytosol
- a (3R,5Z)-3-hydroxy-tetradec-5-enoyl-[acp] [cytosol] + NADP+ [cytosol] <=> a (5Z)-3-oxo-tetradec-5-enoyl-[acp] [cytosol] + NADPH [cytosol] + H+ [cytosol] (EC 1.1.1.100; RXN-16616)
   enzyme: 3-oxoacyl-(acyl-carrier-protein) reductase FabG, encoded by fabG (SO_2776); located in cytosol
   enzyme: 3-ketoacyl-ACP reductase, encoded by fabG (SO_4382); located in cytosol
   enzyme: 3-oxoacyl-(acyl-carrier-protein) reductase, encoded by SO_3263; located in cytosol
- an aldehyde + NADPH + H+ => an alcohol + NADP+ (EC 1.1.1.2; ALCOHOL-DEHYDROGENASE-NADPORNOP+-RXN)
   enzyme: NADP-dependent alcohol dehydrogenase iron-containing YqhD, encoded by yqhD (SO_4469); located in cytosol
- phytol + NAD+ <=> phytenal + NADH + H+ (EC 1.1.1.1; RXN66-478)
   enzyme: aldehyde-alcohol dehydrogenase AdhE, encoded by adhE (SO_2136)
   enzyme: alcohol dehydrogenase II AdhB, encoded by adhB (SO_1490); located in cytosol
- oxaloacetate + H+ => pyruvate + CO2 (EC 1.1.1.40, 4.1.1.3, 1.1.1.38; OXALODECARB-RXN)
   enzyme: NAD-dependent malate dehydrogenase (oxaloacetate-decarboxylating) SfcA, encoded by sfcA (SO_3855); located in cytosol
   enzyme: NADP-dependent malate dehydrogenase (oxaloacetate-decarboxylating) MaeB, encoded by maeB (SO_4118); located in cytosol
- a 3-oxotetracosanoyl-[acp] + NADPH + H+ => a (3R)-3-hydroxytetracosanoyl-[acp] + NADP+ (EC 1.1.1.100; RXN1G-508)
   enzyme: 3-oxoacyl-(acyl-carrier-protein) reductase FabG, encoded by fabG (SO_2776); located in cytosol
   enzyme: 3-ketoacyl-ACP reductase, encoded by fabG (SO_4382); located in cytosol
   enzyme: 3-oxoacyl-(acyl-carrier-protein) reductase, encoded by SO_3263; located in cytosol
- 3-oxo-2-(cis-2'-pentenyl)-cyclopentane-1-(3R-hydroxyhexanoyl)-CoA + NAD+ <=> 3-oxo-2-(cis-2'-pentenyl)-cyclopentane-1-(3-oxohexanoyl)-CoA + NADH + H+ (EC 1.1.1.35; RXN-10702)
   enzyme: anaerobic fatty oxidation complex alpha subunit FadJ, encoded by fadJ (SO_3088); located in cytosol
   enzyme: 3-hydroxyacyl-CoA dehydrogenase IvdG, encoded by ivdG (SO_1683)
   enzyme: aerobic fatty oxidation complex 3-hydroxyacyl-CoA epimerase alpha subunit FadB, encoded by fadB (SO_0021); located in cytosol
- D-glycerate + NAD+ <=> H+ + hydroxypyruvate + NADH (EC 1.1.1.29; GLYCERATE-DEHYDROGENASE-RXN)
   enzyme: NADH-dependent hydroxypyruvate reductase HprA, encoded by hprA (SO_3631); located in cytosol
- a (9Z)-3-oxo-octadec-9-enoyl-[acp] [cytosol] + NADPH [cytosol] + H+ [cytosol] => a (3R,9Z)-3-hydroxy-octadec-9-enoyl-[acp] [cytosol] + NADP+ [cytosol] (EC 1.1.1.100; RXN-16626)
   enzyme: 3-oxoacyl-(acyl-carrier-protein) reductase FabG, encoded by fabG (SO_2776); located in cytosol
   enzyme: 3-ketoacyl-ACP reductase, encoded by fabG (SO_4382); located in cytosol
   enzyme: 3-oxoacyl-(acyl-carrier-protein) reductase, encoded by SO_3263; located in cytosol
- pyruvate + NADH + H+ => (R)-lactate + NAD+ (EC 1.1.1.28; DLACTDEHYDROGNAD-RXN)
   enzyme: fermentative lactate dehydrogenase NADH dependent LdhA, encoded by ldhA (SO_0968); located in cytosol
- a 3-oxohexacosanoyl-[acp] + NADPH + H+ => a (3R)-3-hydroxyhexacosanoyl-[acp] + NADP+ (EC 1.1.1.100; RXN-10060)
   enzyme: 3-oxoacyl-(acyl-carrier-protein) reductase FabG, encoded by fabG (SO_2776); located in cytosol
   enzyme: 3-ketoacyl-ACP reductase, encoded by fabG (SO_4382); located in cytosol
   enzyme: 3-oxoacyl-(acyl-carrier-protein) reductase, encoded by SO_3263; located in cytosol
- 4-tyrosol + NAD+ <=> H+ + (4-hydroxyphenyl)acetaldehyde + NADH (EC 1.1.1.1; RXN3O-4113)
   enzyme: aldehyde-alcohol dehydrogenase AdhE, encoded by adhE (SO_2136)
   enzyme: alcohol dehydrogenase II AdhB, encoded by adhB (SO_1490); located in cytosol
- 24-hydroxy-3-oxocholest-4-en-26-oyl-CoA + NAD+ <=> 3,24-dioxocholest-4-en-26-oyl-CoA + NADH + H+ (EC 1.1.1.35; RXN-12705)
   enzyme: anaerobic fatty oxidation complex alpha subunit FadJ, encoded by fadJ (SO_3088); located in cytosol
   enzyme: 3-hydroxyacyl-CoA dehydrogenase IvdG, encoded by ivdG (SO_1683)
   enzyme: aerobic fatty oxidation complex 3-hydroxyacyl-CoA epimerase alpha subunit FadB, encoded by fadB (SO_0021); located in cytosol
- histidinol + 2 NAD+ + H2O => L-histidine + 2 NADH + 3 H+ (EC 1.1.1.23; RXN-8001)
   enzyme: histidinol dehydrogenase HisD, encoded by hisD (SO_2073); located in cytosol
- a 3-oxodocosanoyl-[acp] + NADPH + H+ => a (3R)-3-hydroxydocosanoyl-[acp] + NADP+ (EC 1.1.1.100; RXN1G-157)
   enzyme: 3-oxoacyl-(acyl-carrier-protein) reductase FabG, encoded by fabG (SO_2776); located in cytosol
   enzyme: 3-ketoacyl-ACP reductase, encoded by fabG (SO_4382); located in cytosol
   enzyme: 3-oxoacyl-(acyl-carrier-protein) reductase, encoded by SO_3263; located in cytosol
- D-glycerate + NAD+ <=> H+ + tartronate semialdehyde + NADH (EC 1.1.1; RXN0-5289)
   enzyme: 2-hydroxy-3-oxopropionate reductase GarR, encoded by garR (SO_2771); located in cytosol
- 4-phospho-hydroxy-L-threonine + NAD+ => 3-amino-1-hydroxyacetone 1-phosphate + CO2 + NADH (EC 1.1.1.262; RXN-13179)
   enzyme: 4-hydroxy-L-threonine phosphate dehydrogenase PdxA, encoded by pdxA (SO_3638); located in cytosol
- glycolaldehyde + H+ + NADPH => ethylene glycol + NADP+ (EC 1.1.1.2; RXN-14023)
   enzyme: NADP-dependent alcohol dehydrogenase iron-containing YqhD, encoded by yqhD (SO_4469); located in cytosol
- a 3-oxopimeloyl-[acp] methyl ester + NADPH + H+ => a (3R)-3-hydroxypimeloyl-[acp] methyl ester + NADP+ (EC 1.1.1.100; RXN-11480)
   enzyme: 3-oxoacyl-(acyl-carrier-protein) reductase FabG, encoded by fabG (SO_2776); located in cytosol
   enzyme: 3-ketoacyl-ACP reductase, encoded by fabG (SO_4382); located in cytosol
   enzyme: 3-oxoacyl-(acyl-carrier-protein) reductase, encoded by SO_3263; located in cytosol
- a secondary alcohol + NAD+ <=> a ketone + NADH + H+ (EC 1.1.1.1; RXN-12448)
   enzyme: aldehyde-alcohol dehydrogenase AdhE, encoded by adhE (SO_2136)
   enzyme: alcohol dehydrogenase II AdhB, encoded by adhB (SO_1490); located in cytosol
- a (7Z)-3-oxo-hexadec-7-enoyl-[acp] [cytosol] + NADPH [cytosol] + H+ [cytosol] => a (3R,7Z)-3-hydroxy-hexadec-7-enoyl-[acp] [cytosol] + NADP+ [cytosol] (EC 1.1.1.100; RXN-16622)
   enzyme: 3-oxoacyl-(acyl-carrier-protein) reductase FabG, encoded by fabG (SO_2776); located in cytosol
   enzyme: 3-ketoacyl-ACP reductase, encoded by fabG (SO_4382); located in cytosol
   enzyme: 3-oxoacyl-(acyl-carrier-protein) reductase, encoded by SO_3263; located in cytosol
- propan-1-ol + NAD+ <=> 1-propanal + NADH + H+ (EC 1.1.1.1; RXN-13198)
   enzyme: aldehyde-alcohol dehydrogenase AdhE, encoded by adhE (SO_2136)
   enzyme: alcohol dehydrogenase II AdhB, encoded by adhB (SO_1490); located in cytosol
- a 3-oxoglutaryl-[acp] methyl ester + NADPH + H+ => a (3R)-3-hydroxyglutaryl-[acp] methyl ester + NADP+ (EC 1.1.1.100; RXN-11476)
   enzyme: 3-oxoacyl-(acyl-carrier-protein) reductase FabG, encoded by fabG (SO_2776); located in cytosol
   enzyme: 3-ketoacyl-ACP reductase, encoded by fabG (SO_4382); located in cytosol
   enzyme: 3-oxoacyl-(acyl-carrier-protein) reductase, encoded by SO_3263; located in cytosol
- (S)-3-hydroxy-(7Z)-hexadecenoyl-CoA + NAD+ => 3-oxo-(7Z)-hexadecenoyl-CoA + NADH + H+ (EC 1.1.1.35; RXN-17781)
   enzyme: aerobic fatty oxidation complex 3-hydroxyacyl-CoA epimerase alpha subunit FadB, encoded by fadB (SO_0021); located in cytosol
   enzyme: 3-hydroxyacyl-CoA dehydrogenase IvdG, encoded by ivdG (SO_1683)
   enzyme: anaerobic fatty oxidation complex alpha subunit FadJ, encoded by fadJ (SO_3088); located in cytosol
- (3S)-hydroxyadipyl-CoA + NAD+ <=> H+ + 3-oxoadipyl-CoA + NADH (EC 1.1.1.35; RXN0-2044)
   enzyme: anaerobic fatty oxidation complex alpha subunit FadJ, encoded by fadJ (SO_3088); located in cytosol
   enzyme: 3-hydroxyacyl-CoA dehydrogenase IvdG, encoded by ivdG (SO_1683)
   enzyme: aerobic fatty oxidation complex 3-hydroxyacyl-CoA epimerase alpha subunit FadB, encoded by fadB (SO_0021); located in cytosol
- 3,4-dihydroxyphenylglycol + NAD+ <=> 3,4-dihydroxyphenylglycolaldehyde + NADH + H+ (EC 1.1.1.1; RXN-10911)
   enzyme: aldehyde-alcohol dehydrogenase AdhE, encoded by adhE (SO_2136)
   enzyme: alcohol dehydrogenase II AdhB, encoded by adhB (SO_1490); located in cytosol
- (R)-lactate + 2 oxidized c-type cytochrome <=> pyruvate + 2 reduced c-type cytochrome + 2 H+ (EC 1.1.2.4; D-LACTATE-DEHYDROGENASE-CYTOCHROME-RXN)
   enzyme: respiratory FAD-dependent D-lactate dehydrogenase Dld, encoded by dld (SO_1521); located in cytosol
- 2-C-methyl-D-erythritol 4-phosphate + NADP+ <=> 1-deoxy-D-xylulose 5-phosphate + NADPH + H+ (EC 1.1.1.267; DXPREDISOM-RXN)
   enzyme: 1-deoxy-D-xylulose 5-phosphate reductoisomerase Dxr, encoded by dxr (SO_1635)
